Peptidoglycan recycling in Petrotoga sibirica

Class: Cell wall biogenesis. Proteins placed by automatic annotation (unreviewed entries).

Member: anhydro-N-acetylmuramic acid kinase (EC 2.7.1.170). Genes: anmK (C8D74_11229, A0A4R8EM03)
  1,6-anhydro-N-acetyl-beta-muramate + ATP + H2O = N-acetyl-D-muramate 6-phosphate + ADP + H(+) [RHEA:24952]
